# Utp6
Organism: Mus musculus (translated from human by orthology)
Evidence: text mining, prediction, high-throughput screens or automatic expansion of pathway diagrams; not curated as such by hand
Identifier: Q8VCY6
Protein name: U3 small nucleolar RNA-associated protein 6 homolog

Text-mined or predicted regulation:
Transcription factors without a cited paper, each regulates transcription of Utp6: Ctcf [ARACNe-GTEx, ENCODE-proximal, PAZAR, DoRothEA confidence D]; Ets1, Stat1 [PAZAR, DoRothEA confidence D]; Glyr1 [ReMap, DoRothEA confidence D]